Regulon: Eucgr.F01607 targets (part 2 of 3)
Species: Eucalyptus grandis
Database: PlantRegMap
Method: promoter scan with the factor's binding motif, no further support

Genes with the motif in their promoter, continued:
Eucgr.E00519, Eucgr.E00526, Eucgr.E00527, Eucgr.E00528, Eucgr.E00532, Eucgr.E00536, Eucgr.E00539, Eucgr.E00540, Eucgr.E00550, Eucgr.E00552, Eucgr.E00554, Eucgr.E00572, Eucgr.E00598, Eucgr.E00603, Eucgr.E00608, Eucgr.E00616, Eucgr.E00619, Eucgr.E00626, Eucgr.E00630, Eucgr.E00637, Eucgr.E00638, Eucgr.E00642, Eucgr.E00646, Eucgr.E00650, Eucgr.E00655,
Eucgr.E00680, Eucgr.E00715, Eucgr.E00758, Eucgr.E00782, Eucgr.E00783, Eucgr.E00818, Eucgr.E00832, Eucgr.E00834, Eucgr.E00853, Eucgr.E00854, Eucgr.E00877, Eucgr.E00882, Eucgr.E00888, Eucgr.E00891, Eucgr.E00928, Eucgr.E00971, Eucgr.E01003, Eucgr.E01009, Eucgr.E01015, Eucgr.E01026, Eucgr.E01027, Eucgr.E01030, Eucgr.E01036, Eucgr.E01038, Eucgr.E01051,
Eucgr.E01055, Eucgr.E01072, Eucgr.E01087, Eucgr.E01095, Eucgr.E01100, Eucgr.E01106, Eucgr.E01115, Eucgr.E01119, Eucgr.E01129, Eucgr.E01132, Eucgr.E01138, Eucgr.E01151, Eucgr.E01172, Eucgr.E01176, Eucgr.E01178, Eucgr.E01185, Eucgr.E01187, Eucgr.E01190, Eucgr.E01201, Eucgr.E01202, Eucgr.E01205, Eucgr.E01206, Eucgr.E01216, Eucgr.E01239, Eucgr.E01243,
Eucgr.E01244, Eucgr.E01246, Eucgr.E01247, Eucgr.E01259, Eucgr.E01273, Eucgr.E01278, Eucgr.E01286, Eucgr.E01287, Eucgr.E01316, Eucgr.E01322, Eucgr.E01326, Eucgr.E01328, Eucgr.E01334, Eucgr.E01335, Eucgr.E01337, Eucgr.E01340, Eucgr.E01341, Eucgr.E01342, Eucgr.E01346, Eucgr.E01348, Eucgr.E01349, Eucgr.E01350, Eucgr.E01357, Eucgr.E01365, Eucgr.E01366,
Eucgr.E01405, Eucgr.E01413, Eucgr.E01414, Eucgr.E01417, Eucgr.E01423, Eucgr.E01426, Eucgr.E01427, Eucgr.E01441, Eucgr.E01476, Eucgr.E01482, Eucgr.E01487, Eucgr.E01497, Eucgr.E01501, Eucgr.E01511, Eucgr.E01544, Eucgr.E01545, Eucgr.E01546, Eucgr.E01549, Eucgr.E01551, Eucgr.E01578, Eucgr.E01579, Eucgr.E01589, Eucgr.E01593, Eucgr.E01634, Eucgr.E01659,
Eucgr.E01678, Eucgr.E01695, Eucgr.E01703, Eucgr.E01704, Eucgr.E01707, Eucgr.E01709, Eucgr.E01713, Eucgr.E01726, Eucgr.E01754, Eucgr.E01773, Eucgr.E01774, Eucgr.E01777, Eucgr.E01790, Eucgr.E01825, Eucgr.E01832, Eucgr.E01894, Eucgr.E01900, Eucgr.E01901, Eucgr.E01902, Eucgr.E01903, Eucgr.E01904, Eucgr.E01907, Eucgr.E01911, Eucgr.E01924, Eucgr.E01934,
Eucgr.E01939, Eucgr.E01998, Eucgr.E02024, Eucgr.E02035, Eucgr.E02046, Eucgr.E02047, Eucgr.E02052, Eucgr.E02053, Eucgr.E02057, Eucgr.E02060, Eucgr.E02061, Eucgr.E02064, Eucgr.E02065, Eucgr.E02066, Eucgr.E02068, Eucgr.E02069, Eucgr.E02070, Eucgr.E02071, Eucgr.E02072, Eucgr.E02080, Eucgr.E02081, Eucgr.E02122, Eucgr.E02128, Eucgr.E02134, Eucgr.E02147,
Eucgr.E02148, Eucgr.E02154, Eucgr.E02173, Eucgr.E02205, Eucgr.E02239, Eucgr.E02263, Eucgr.E02278, Eucgr.E02301, Eucgr.E02320, Eucgr.E02322, Eucgr.E02329, Eucgr.E02351, Eucgr.E02360, Eucgr.E02382, Eucgr.E02385, Eucgr.E02397, Eucgr.E02408, Eucgr.E02430, Eucgr.E02431, Eucgr.E02433, Eucgr.E02434, Eucgr.E02453, Eucgr.E02466, Eucgr.E02469, Eucgr.E02470,
Eucgr.E02475, Eucgr.E02481, Eucgr.E02491, Eucgr.E02492, Eucgr.E02543, Eucgr.E02548, Eucgr.E02550, Eucgr.E02566, Eucgr.E02575, Eucgr.E02600, Eucgr.E02614, Eucgr.E02654, Eucgr.E02728, Eucgr.E02746, Eucgr.E02753, Eucgr.E02757, Eucgr.E02759, Eucgr.E02765, Eucgr.E02787, Eucgr.E02789, Eucgr.E02797, Eucgr.E02802, Eucgr.E02826, Eucgr.E02837, Eucgr.E02848,
Eucgr.E02852, Eucgr.E02853, Eucgr.E02856, Eucgr.E02858, Eucgr.E02882, Eucgr.E02889, Eucgr.E02911, Eucgr.E02915, Eucgr.E02925, Eucgr.E02928, Eucgr.E02936, Eucgr.E02954, Eucgr.E03013, Eucgr.E03022, Eucgr.E03044, Eucgr.E03070, Eucgr.E03092, Eucgr.E03114, Eucgr.E03123, Eucgr.E03124, Eucgr.E03165, Eucgr.E03166, Eucgr.E03241, Eucgr.E03242, Eucgr.E03276,
Eucgr.E03287, Eucgr.E03305, Eucgr.E03310, Eucgr.E03323, Eucgr.E03346, Eucgr.E03347, Eucgr.E03348, Eucgr.E03350, Eucgr.E03352, Eucgr.E03354, Eucgr.E03355, Eucgr.E03359, Eucgr.E03378, Eucgr.E03389, Eucgr.E03397, Eucgr.E03399, Eucgr.E03413, Eucgr.E03417, Eucgr.E03431, Eucgr.E03435, Eucgr.E03439, Eucgr.E03441, Eucgr.E03445, Eucgr.E03448, Eucgr.E03462,
Eucgr.E03516, Eucgr.E03536, Eucgr.E03557, Eucgr.E03597, Eucgr.E03611, Eucgr.E03648, Eucgr.E03668, Eucgr.E03677, Eucgr.E03702, Eucgr.E03703, Eucgr.E03761, Eucgr.E03789, Eucgr.E03818, Eucgr.E03836, Eucgr.E03840, Eucgr.E03842, Eucgr.E03848, Eucgr.E03850, Eucgr.E03855, Eucgr.E03856, Eucgr.E03858, Eucgr.E03867, Eucgr.E03870, Eucgr.E03877, Eucgr.E03884,
Eucgr.E03887, Eucgr.E03908, Eucgr.E03916, Eucgr.E03919, Eucgr.E03920, Eucgr.E03921, Eucgr.E03923, Eucgr.E03924, Eucgr.E03952, Eucgr.E03956, Eucgr.E03957, Eucgr.E03980, Eucgr.E03984, Eucgr.E03985, Eucgr.E03991, Eucgr.E04000, Eucgr.E04006, Eucgr.E04011, Eucgr.E04012, Eucgr.E04014, Eucgr.E04015, Eucgr.E04016, Eucgr.E04023, Eucgr.E04055, Eucgr.E04058,
Eucgr.E04059, Eucgr.E04075, Eucgr.E04076, Eucgr.E04079, Eucgr.E04107, Eucgr.E04113, Eucgr.E04118, Eucgr.E04119, Eucgr.E04171, Eucgr.E04206, Eucgr.E04247, Eucgr.E04248, Eucgr.E04249, Eucgr.E04250, Eucgr.E04313, Eucgr.E04316, Eucgr.E04317, Eucgr.E04328, Eucgr.E04336, Eucgr.E04338, Eucgr.E04362, Eucgr.F00002, Eucgr.F00016, Eucgr.F00025, Eucgr.F00028,
Eucgr.F00038, Eucgr.F00049, Eucgr.F00082, Eucgr.F00083, Eucgr.F00085, Eucgr.F00088, Eucgr.F00103, Eucgr.F00132, Eucgr.F00133, Eucgr.F00142, Eucgr.F00150, Eucgr.F00153, Eucgr.F00160, Eucgr.F00168, Eucgr.F00172, Eucgr.F00182, Eucgr.F00187, Eucgr.F00191, Eucgr.F00199, Eucgr.F00200, Eucgr.F00233, Eucgr.F00237, Eucgr.F00239, Eucgr.F00252, Eucgr.F00261,
Eucgr.F00276, Eucgr.F00292, Eucgr.F00299, Eucgr.F00302, Eucgr.F00306, Eucgr.F00307, Eucgr.F00330, Eucgr.F00331, Eucgr.F00337, Eucgr.F00352, Eucgr.F00363, Eucgr.F00366, Eucgr.F00371, Eucgr.F00376, Eucgr.F00383, Eucgr.F00404, Eucgr.F00405, Eucgr.F00421, Eucgr.F00422, Eucgr.F00427, Eucgr.F00436, Eucgr.F00438, Eucgr.F00440, Eucgr.F00447, Eucgr.F00455,
Eucgr.F00456, Eucgr.F00464, Eucgr.F00467, Eucgr.F00483, Eucgr.F00484, Eucgr.F00555, Eucgr.F00581, Eucgr.F00636, Eucgr.F00658, Eucgr.F00660, Eucgr.F00665, Eucgr.F00668, Eucgr.F00675, Eucgr.F00676, Eucgr.F00678, Eucgr.F00682, Eucgr.F00684, Eucgr.F00688, Eucgr.F00689, Eucgr.F00693, Eucgr.F00694, Eucgr.F00696, Eucgr.F00710, Eucgr.F00717, Eucgr.F00721,
Eucgr.F00740, Eucgr.F00743, Eucgr.F00745, Eucgr.F00750, Eucgr.F00754, Eucgr.F00758, Eucgr.F00766, Eucgr.F00767, Eucgr.F00771, Eucgr.F00805, Eucgr.F00839, Eucgr.F00897, Eucgr.F00902, Eucgr.F00926, Eucgr.F00928, Eucgr.F00951, Eucgr.F00974, Eucgr.F01005, Eucgr.F01042, Eucgr.F01050, Eucgr.F01063, Eucgr.F01068, Eucgr.F01069, Eucgr.F01074, Eucgr.F01083,
Eucgr.F01088, Eucgr.F01092, Eucgr.F01100, Eucgr.F01102, Eucgr.F01130, Eucgr.F01160, Eucgr.F01180, Eucgr.F01185, Eucgr.F01187, Eucgr.F01210, Eucgr.F01225, Eucgr.F01229, Eucgr.F01248, Eucgr.F01299, Eucgr.F01300, Eucgr.F01362, Eucgr.F01368, Eucgr.F01374, Eucgr.F01409, Eucgr.F01414, Eucgr.F01421, Eucgr.F01435, Eucgr.F01442, Eucgr.F01444, Eucgr.F01472,
Eucgr.F01475, Eucgr.F01479, Eucgr.F01491, Eucgr.F01505, Eucgr.F01532, Eucgr.F01547, Eucgr.F01559, Eucgr.F01562, Eucgr.F01569, Eucgr.F01578, Eucgr.F01585, Eucgr.F01593, Eucgr.F01599, Eucgr.F01612, Eucgr.F01614, Eucgr.F01615, Eucgr.F01619, Eucgr.F01622, Eucgr.F01625, Eucgr.F01632, Eucgr.F01637, Eucgr.F01638, Eucgr.F01641, Eucgr.F01644, Eucgr.F01664,
Eucgr.F01666, Eucgr.F01674, Eucgr.F01676, Eucgr.F01678, Eucgr.F01679, Eucgr.F01680, Eucgr.F01688, Eucgr.F01696, Eucgr.F01698, Eucgr.F01700, Eucgr.F01702, Eucgr.F01707, Eucgr.F01709, Eucgr.F01712, Eucgr.F01731, Eucgr.F01732, Eucgr.F01755, Eucgr.F01767, Eucgr.F01781, Eucgr.F01783, Eucgr.F01800, Eucgr.F01814, Eucgr.F01821, Eucgr.F01829, Eucgr.F01846,
Eucgr.F01853, Eucgr.F01856, Eucgr.F01880, Eucgr.F01903, Eucgr.F01905, Eucgr.F01910, Eucgr.F01912, Eucgr.F01915, Eucgr.F01963, Eucgr.F01977, Eucgr.F01992, Eucgr.F02007, Eucgr.F02016, Eucgr.F02020, Eucgr.F02021, Eucgr.F02023, Eucgr.F02031, Eucgr.F02036, Eucgr.F02045, Eucgr.F02057, Eucgr.F02073, Eucgr.F02084, Eucgr.F02085, Eucgr.F02136, Eucgr.F02158,
Eucgr.F02159, Eucgr.F02167, Eucgr.F02169, Eucgr.F02170, Eucgr.F02197, Eucgr.F02203, Eucgr.F02212, Eucgr.F02230, Eucgr.F02232, Eucgr.F02234, Eucgr.F02245, Eucgr.F02258, Eucgr.F02271, Eucgr.F02272, Eucgr.F02295, Eucgr.F02296, Eucgr.F02298, Eucgr.F02306, Eucgr.F02310, Eucgr.F02368, Eucgr.F02369, Eucgr.F02382, Eucgr.F02438, Eucgr.F02441, Eucgr.F02442,
Eucgr.F02477, Eucgr.F02479, Eucgr.F02488, Eucgr.F02494, Eucgr.F02541, Eucgr.F02554, Eucgr.F02555, Eucgr.F02572, Eucgr.F02579, Eucgr.F02583, Eucgr.F02606, Eucgr.F02608, Eucgr.F02609, Eucgr.F02612, Eucgr.F02635, Eucgr.F02636, Eucgr.F02640, Eucgr.F02644, Eucgr.F02650, Eucgr.F02659, Eucgr.F02661, Eucgr.F02674, Eucgr.F02675, Eucgr.F02683, Eucgr.F02696,
Eucgr.F02702, Eucgr.F02707, Eucgr.F02708, Eucgr.F02713, Eucgr.F02722, Eucgr.F02723, Eucgr.F02726, Eucgr.F02735, Eucgr.F02738, Eucgr.F02743, Eucgr.F02752, Eucgr.F02758, Eucgr.F02760, Eucgr.F02761, Eucgr.F02768, Eucgr.F02792, Eucgr.F02798, Eucgr.F02800, Eucgr.F02802, Eucgr.F02803, Eucgr.F02804, Eucgr.F02806, Eucgr.F02839, Eucgr.F02854, Eucgr.F02862,
Eucgr.F02866, Eucgr.F02867, Eucgr.F02870, Eucgr.F02871, Eucgr.F02875, Eucgr.F02915, Eucgr.F02922, Eucgr.F02925, Eucgr.F02957, Eucgr.F02968, Eucgr.F02969, Eucgr.F02988, Eucgr.F02996, Eucgr.F02997, Eucgr.F03004, Eucgr.F03008, Eucgr.F03013, Eucgr.F03028, Eucgr.F03034, Eucgr.F03038, Eucgr.F03039, Eucgr.F03040, Eucgr.F03051, Eucgr.F03053, Eucgr.F03056,
Eucgr.F03062, Eucgr.F03064, Eucgr.F03076, Eucgr.F03083, Eucgr.F03084, Eucgr.F03085, Eucgr.F03089, Eucgr.F03090, Eucgr.F03092, Eucgr.F03123, Eucgr.F03126, Eucgr.F03136, Eucgr.F03144, Eucgr.F03162, Eucgr.F03163, Eucgr.F03165, Eucgr.F03171, Eucgr.F03181, Eucgr.F03183, Eucgr.F03184, Eucgr.F03194, Eucgr.F03218, Eucgr.F03229, Eucgr.F03232, Eucgr.F03249,
Eucgr.F03264, Eucgr.F03265, Eucgr.F03275, Eucgr.F03286, Eucgr.F03302, Eucgr.F03306, Eucgr.F03308, Eucgr.F03329, Eucgr.F03335, Eucgr.F03338, Eucgr.F03339, Eucgr.F03344, Eucgr.F03356, Eucgr.F03364, Eucgr.F03385, Eucgr.F03392, Eucgr.F03415, Eucgr.F03416, Eucgr.F03424, Eucgr.F03426, Eucgr.F03431, Eucgr.F03461, Eucgr.F03462, Eucgr.F03482, Eucgr.F03499,
Eucgr.F03506, Eucgr.F03512, Eucgr.F03524, Eucgr.F03525, Eucgr.F03527, Eucgr.F03531, Eucgr.F03532, Eucgr.F03553, Eucgr.F03575, Eucgr.F03597, Eucgr.F03614, Eucgr.F03619, Eucgr.F03621, Eucgr.F03628, Eucgr.F03635, Eucgr.F03636, Eucgr.F03637, Eucgr.F03638, Eucgr.F03643, Eucgr.F03646, Eucgr.F03659, Eucgr.F03671, Eucgr.F03678, Eucgr.F03684, Eucgr.F03685,
Eucgr.F03689, Eucgr.F03695, Eucgr.F03698, Eucgr.F03705, Eucgr.F03709, Eucgr.F03712, Eucgr.F03732, Eucgr.F03740, Eucgr.F03744, Eucgr.F03748, Eucgr.F03769, Eucgr.F03771, Eucgr.F03786, Eucgr.F03790, Eucgr.F03793, Eucgr.F03797, Eucgr.F03798, Eucgr.F03801, Eucgr.F03805, Eucgr.F03806, Eucgr.F03814, Eucgr.F03823, Eucgr.F03840, Eucgr.F03843, Eucgr.F03852,
Eucgr.F03861, Eucgr.F03868, Eucgr.F03873, Eucgr.F03878, Eucgr.F03908, Eucgr.F03922, Eucgr.F03932, Eucgr.F03936, Eucgr.F03942, Eucgr.F03944, Eucgr.F03948, Eucgr.F03956, Eucgr.F03960, Eucgr.F03967, Eucgr.F03972, Eucgr.F03980, Eucgr.F03987, Eucgr.F03988, Eucgr.F03993, Eucgr.F03998, Eucgr.F04016, Eucgr.F04020, Eucgr.F04023, Eucgr.F04035, Eucgr.F04064,
Eucgr.F04065, Eucgr.F04075, Eucgr.F04086, Eucgr.F04089, Eucgr.F04096, Eucgr.F04113, Eucgr.F04116, Eucgr.F04128, Eucgr.F04135, Eucgr.F04137, Eucgr.F04152, Eucgr.F04163, Eucgr.F04169, Eucgr.F04189, Eucgr.F04204, Eucgr.F04206, Eucgr.F04212, Eucgr.F04214, Eucgr.F04230, Eucgr.F04236, Eucgr.F04260, Eucgr.F04261, Eucgr.F04274, Eucgr.F04277, Eucgr.F04290,
Eucgr.F04312, Eucgr.F04338, Eucgr.F04341, Eucgr.F04368, Eucgr.F04373, Eucgr.F04377, Eucgr.F04380, Eucgr.F04381, Eucgr.F04386, Eucgr.F04396, Eucgr.F04403, Eucgr.F04404, Eucgr.F04405, Eucgr.F04414, Eucgr.F04423, Eucgr.F04425, Eucgr.F04426, Eucgr.F04444, Eucgr.F04457, Eucgr.F04459, Eucgr.F04466, Eucgr.F04467, Eucgr.F04468, Eucgr.F04480, Eucgr.F04485,
Eucgr.F04488, Eucgr.G00036, Eucgr.G00045, Eucgr.G00074, Eucgr.G00079, Eucgr.G00080, Eucgr.G00081, Eucgr.G00082, Eucgr.G00084, Eucgr.G00093, Eucgr.G00095, Eucgr.G00126, Eucgr.G00130, Eucgr.G00137, Eucgr.G00150, Eucgr.G00173, Eucgr.G00180, Eucgr.G00225, Eucgr.G00268, Eucgr.G00279, Eucgr.G00313, Eucgr.G00347, Eucgr.G00348, Eucgr.G00349, Eucgr.G00390,
Eucgr.G00391, Eucgr.G00401, Eucgr.G00429, Eucgr.G00435, Eucgr.G00443, Eucgr.G00449, Eucgr.G00454, Eucgr.G00456, Eucgr.G00519, Eucgr.G00548, Eucgr.G00555, Eucgr.G00556, Eucgr.G00608, Eucgr.G00613, Eucgr.G00615, Eucgr.G00629, Eucgr.G00633, Eucgr.G00648, Eucgr.G00651, Eucgr.G00655, Eucgr.G00656, Eucgr.G00666, Eucgr.G00674, Eucgr.G00681, Eucgr.G00688,
Eucgr.G00702, Eucgr.G00710, Eucgr.G00716, Eucgr.G00718, Eucgr.G00729, Eucgr.G00738, Eucgr.G00759, Eucgr.G00769, Eucgr.G00770, Eucgr.G00773, Eucgr.G00809, Eucgr.G00815, Eucgr.G00836, Eucgr.G00845, Eucgr.G00849, Eucgr.G00853, Eucgr.G00854, Eucgr.G00865, Eucgr.G00873, Eucgr.G00890, Eucgr.G00891, Eucgr.G00975, Eucgr.G00982, Eucgr.G00990, Eucgr.G00992,
Eucgr.G00993, Eucgr.G01031, Eucgr.G01038, Eucgr.G01042, Eucgr.G01043, Eucgr.G01045, Eucgr.G01103, Eucgr.G01111, Eucgr.G01121, Eucgr.G01122, Eucgr.G01129, Eucgr.G01176, Eucgr.G01187, Eucgr.G01209, Eucgr.G01218, Eucgr.G01236, Eucgr.G01240, Eucgr.G01242, Eucgr.G01247, Eucgr.G01261, Eucgr.G01271, Eucgr.G01292, Eucgr.G01323, Eucgr.G01324, Eucgr.G01348,
Eucgr.G01349, Eucgr.G01365, Eucgr.G01368, Eucgr.G01398, Eucgr.G01416, Eucgr.G01434, Eucgr.G01435, Eucgr.G01452, Eucgr.G01464, Eucgr.G01504, Eucgr.G01510, Eucgr.G01566, Eucgr.G01593, Eucgr.G01609, Eucgr.G01610, Eucgr.G01640, Eucgr.G01646, Eucgr.G01668, Eucgr.G01671, Eucgr.G01683, Eucgr.G01688, Eucgr.G01705, Eucgr.G01706, Eucgr.G01718, Eucgr.G01722,
Eucgr.G01741, Eucgr.G01752, Eucgr.G01753, Eucgr.G01765, Eucgr.G01766, Eucgr.G01769, Eucgr.G01770, Eucgr.G01785, Eucgr.G01791, Eucgr.G01797, Eucgr.G01807, Eucgr.G01815, Eucgr.G01834, Eucgr.G01839, Eucgr.G01868, Eucgr.G01869, Eucgr.G01872, Eucgr.G01873, Eucgr.G01911, Eucgr.G01920, Eucgr.G01923, Eucgr.G01929, Eucgr.G01933, Eucgr.G01938, Eucgr.G01944,
Eucgr.G01954, Eucgr.G01957, Eucgr.G01958, Eucgr.G01968, Eucgr.G01976, Eucgr.G01979, Eucgr.G01982, Eucgr.G01983, Eucgr.G01988, Eucgr.G01991, Eucgr.G02009, Eucgr.G02010, Eucgr.G02011, Eucgr.G02049, Eucgr.G02050, Eucgr.G02078, Eucgr.G02081, Eucgr.G02082, Eucgr.G02094, Eucgr.G02098, Eucgr.G02107, Eucgr.G02109, Eucgr.G02112, Eucgr.G02126, Eucgr.G02132,
Eucgr.G02133, Eucgr.G02139, Eucgr.G02172, Eucgr.G02184, Eucgr.G02189, Eucgr.G02196, Eucgr.G02199, Eucgr.G02200, Eucgr.G02206, Eucgr.G02223, Eucgr.G02230, Eucgr.G02235, Eucgr.G02258, Eucgr.G02301, Eucgr.G02302, Eucgr.G02312, Eucgr.G02326, Eucgr.G02332, Eucgr.G02334, Eucgr.G02339, Eucgr.G02342, Eucgr.G02357, Eucgr.G02358, Eucgr.G02378, Eucgr.G02382,
Eucgr.G02415, Eucgr.G02432, Eucgr.G02434, Eucgr.G02437, Eucgr.G02441, Eucgr.G02451, Eucgr.G02453, Eucgr.G02459, Eucgr.G02471, Eucgr.G02472, Eucgr.G02473, Eucgr.G02480, Eucgr.G02485, Eucgr.G02491, Eucgr.G02492, Eucgr.G02496, Eucgr.G02511, Eucgr.G02513, Eucgr.G02521, Eucgr.G02524, Eucgr.G02568, Eucgr.G02571, Eucgr.G02576, Eucgr.G02577, Eucgr.G02578,
Eucgr.G02579, Eucgr.G02591, Eucgr.G02594, Eucgr.G02598, Eucgr.G02607, Eucgr.G02638, Eucgr.G02641, Eucgr.G02642, Eucgr.G02660, Eucgr.G02667, Eucgr.G02679, Eucgr.G02683, Eucgr.G02689, Eucgr.G02692, Eucgr.G02693, Eucgr.G02699, Eucgr.G02709, Eucgr.G02711, Eucgr.G02713, Eucgr.G02714, Eucgr.G02720, Eucgr.G02724, Eucgr.G02725, Eucgr.G02729, Eucgr.G02730,
Eucgr.G02732, Eucgr.G02754, Eucgr.G02771, Eucgr.G02773, Eucgr.G02774, Eucgr.G02778, Eucgr.G02786, Eucgr.G02798, Eucgr.G02802, Eucgr.G02810, Eucgr.G02813, Eucgr.G02820, Eucgr.G02828, Eucgr.G02842, Eucgr.G02848, Eucgr.G02866, Eucgr.G02868, Eucgr.G02870, Eucgr.G02881, Eucgr.G02886, Eucgr.G02893, Eucgr.G02906, Eucgr.G02957, Eucgr.G02969, Eucgr.G02974,
Eucgr.G02980, Eucgr.G02982, Eucgr.G02990, Eucgr.G02993, Eucgr.G02999, Eucgr.G03001, Eucgr.G03035, Eucgr.G03036, Eucgr.G03040, Eucgr.G03061, Eucgr.G03063, Eucgr.G03068, Eucgr.G03080, Eucgr.G03092, Eucgr.G03104, Eucgr.G03125, Eucgr.G03127, Eucgr.G03129, Eucgr.G03146, Eucgr.G03162, Eucgr.G03183, Eucgr.G03190, Eucgr.G03194, Eucgr.G03196, Eucgr.G03204,
Eucgr.G03208, Eucgr.G03210, Eucgr.G03234, Eucgr.G03259, Eucgr.G03260, Eucgr.G03266, Eucgr.G03272, Eucgr.G03278, Eucgr.G03281, Eucgr.G03282, Eucgr.G03283, Eucgr.G03301, Eucgr.G03320, Eucgr.G03321, Eucgr.G03341, Eucgr.G03350, Eucgr.G03358, Eucgr.G03359, Eucgr.G03380, Eucgr.G03386, Eucgr.G03390, Eucgr.G03400, Eucgr.H00009, Eucgr.H00014, Eucgr.H00022,
Eucgr.H00023, Eucgr.H00025, Eucgr.H00027, Eucgr.H00038, Eucgr.H00041, Eucgr.H00045, Eucgr.H00046, Eucgr.H00056, Eucgr.H00072, Eucgr.H00075, Eucgr.H00078, Eucgr.H00087, Eucgr.H00089, Eucgr.H00092, Eucgr.H00100, Eucgr.H00103, Eucgr.H00105, Eucgr.H00106, Eucgr.H00123, Eucgr.H00125, Eucgr.H00126, Eucgr.H00128, Eucgr.H00129, Eucgr.H00136, Eucgr.H00138,
Eucgr.H00157, Eucgr.H00160, Eucgr.H00177, Eucgr.H00183, Eucgr.H00191, Eucgr.H00194, Eucgr.H00212, Eucgr.H00214, Eucgr.H00222, Eucgr.H00223, Eucgr.H00240, Eucgr.H00247, Eucgr.H00252, Eucgr.H00259, Eucgr.H00288, Eucgr.H00292, Eucgr.H00329, Eucgr.H00337, Eucgr.H00341, Eucgr.H00356, Eucgr.H00360, Eucgr.H00373, Eucgr.H00374, Eucgr.H00389, Eucgr.H00390,
Eucgr.H00392, Eucgr.H00396, Eucgr.H00404, Eucgr.H00412, Eucgr.H00413, Eucgr.H00421, Eucgr.H00426, Eucgr.H00431, Eucgr.H00455, Eucgr.H00464, Eucgr.H00474, Eucgr.H00479, Eucgr.H00483, Eucgr.H00498, Eucgr.H00506, Eucgr.H00507, Eucgr.H00538, Eucgr.H00548, Eucgr.H00549, Eucgr.H00551, Eucgr.H00554, Eucgr.H00557, Eucgr.H00560, Eucgr.H00563, Eucgr.H00568,
Eucgr.H00570, Eucgr.H00577, Eucgr.H00581, Eucgr.H00586, Eucgr.H00589, Eucgr.H00591, Eucgr.H00594, Eucgr.H00606, Eucgr.H00611, Eucgr.H00618, Eucgr.H00620, Eucgr.H00622, Eucgr.H00640, Eucgr.H00644, Eucgr.H00648, Eucgr.H00668, Eucgr.H00689, Eucgr.H00721, Eucgr.H00722, Eucgr.H00727, Eucgr.H00731, Eucgr.H00732, Eucgr.H00738, Eucgr.H00739, Eucgr.H00746,
Eucgr.H00747, Eucgr.H00749, Eucgr.H00752, Eucgr.H00754, Eucgr.H00755, Eucgr.H00778, Eucgr.H00789, Eucgr.H00795, Eucgr.H00801, Eucgr.H00805, Eucgr.H00808, Eucgr.H00809, Eucgr.H00813, Eucgr.H00814, Eucgr.H00823, Eucgr.H00825, Eucgr.H00830, Eucgr.H00838, Eucgr.H00845, Eucgr.H00846, Eucgr.H00871, Eucgr.H00875, Eucgr.H00884, Eucgr.H00885, Eucgr.H00886,
Eucgr.H00887, Eucgr.H00902, Eucgr.H00928, Eucgr.H00939, Eucgr.H00955, Eucgr.H00957, Eucgr.H00965, Eucgr.H00971, Eucgr.H00993, Eucgr.H00995, Eucgr.H01005, Eucgr.H01015, Eucgr.H01020, Eucgr.H01022, Eucgr.H01029, Eucgr.H01030, Eucgr.H01037, Eucgr.H01041, Eucgr.H01055, Eucgr.H01058, Eucgr.H01069, Eucgr.H01076, Eucgr.H01086, Eucgr.H01087, Eucgr.H01100,
Eucgr.H01102, Eucgr.H01111, Eucgr.H01117, Eucgr.H01122, Eucgr.H01123, Eucgr.H01124, Eucgr.H01141, Eucgr.H01142, Eucgr.H01146, Eucgr.H01181, Eucgr.H01188, Eucgr.H01204, Eucgr.H01211, Eucgr.H01212, Eucgr.H01221, Eucgr.H01244, Eucgr.H01253, Eucgr.H01258, Eucgr.H01260, Eucgr.H01264, Eucgr.H01265, Eucgr.H01267, Eucgr.H01271, Eucgr.H01279, Eucgr.H01281,
Eucgr.H01294, Eucgr.H01304, Eucgr.H01317, Eucgr.H01325, Eucgr.H01326, Eucgr.H01327, Eucgr.H01329, Eucgr.H01330, Eucgr.H01331, Eucgr.H01346, Eucgr.H01356, Eucgr.H01385, Eucgr.H01389, Eucgr.H01397, Eucgr.H01410, Eucgr.H01412, Eucgr.H01417, Eucgr.H01420, Eucgr.H01428, Eucgr.H01431, Eucgr.H01436, Eucgr.H01443, Eucgr.H01463, Eucgr.H01489, Eucgr.H01512,
Eucgr.H01513, Eucgr.H01514, Eucgr.H01518, Eucgr.H01519, Eucgr.H01520, Eucgr.H01524, Eucgr.H01530, Eucgr.H01532, Eucgr.H01534, Eucgr.H01542, Eucgr.H01544, Eucgr.H01547, Eucgr.H01562, Eucgr.H01598, Eucgr.H01603, Eucgr.H01605, Eucgr.H01608, Eucgr.H01609, Eucgr.H01613, Eucgr.H01652, Eucgr.H01659, Eucgr.H01664, Eucgr.H01683, Eucgr.H01687, Eucgr.H01690,
Eucgr.H01695, Eucgr.H01700, Eucgr.H01702, Eucgr.H01711, Eucgr.H01728, Eucgr.H01736, Eucgr.H01742, Eucgr.H01754, Eucgr.H01774, Eucgr.H01783, Eucgr.H01860, Eucgr.H01861, Eucgr.H01868, Eucgr.H01921, Eucgr.H01932, Eucgr.H01937, Eucgr.H01949, Eucgr.H01953, Eucgr.H01971, Eucgr.H02010, Eucgr.H02035, Eucgr.H02074, Eucgr.H02079, Eucgr.H02089, Eucgr.H02092,
Eucgr.H02093, Eucgr.H02095, Eucgr.H02102, Eucgr.H02116, Eucgr.H02155, Eucgr.H02207, Eucgr.H02213, Eucgr.H02218, Eucgr.H02219, Eucgr.H02227, Eucgr.H02264, Eucgr.H02267, Eucgr.H02276, Eucgr.H02293, Eucgr.H02297, Eucgr.H02298, Eucgr.H02305, Eucgr.H02309, Eucgr.H02313, Eucgr.H02323, Eucgr.H02330, Eucgr.H02338, Eucgr.H02345, Eucgr.H02358, Eucgr.H02383,
Eucgr.H02386, Eucgr.H02400, Eucgr.H02409, Eucgr.H02410, Eucgr.H02436, Eucgr.H02438, Eucgr.H02452, Eucgr.H02470, Eucgr.H02473, Eucgr.H02474, Eucgr.H02481, Eucgr.H02484, Eucgr.H02486, Eucgr.H02489, Eucgr.H02495, Eucgr.H02498, Eucgr.H02499, Eucgr.H02500, Eucgr.H02501, Eucgr.H02503, Eucgr.H02514, Eucgr.H02515, Eucgr.H02516, Eucgr.H02520, Eucgr.H02521,
Eucgr.H02543, Eucgr.H02545, Eucgr.H02547, Eucgr.H02548, Eucgr.H02549, Eucgr.H02551, Eucgr.H02561, Eucgr.H02591, Eucgr.H02599, Eucgr.H02608, Eucgr.H02619, Eucgr.H02633, Eucgr.H02636, Eucgr.H02639, Eucgr.H02641, Eucgr.H02648, Eucgr.H02671, Eucgr.H02674, Eucgr.H02680, Eucgr.H02691, Eucgr.H02737, Eucgr.H02744, Eucgr.H02748, Eucgr.H02752, Eucgr.H02758,
Eucgr.H02774, Eucgr.H02775, Eucgr.H02785, Eucgr.H02788, Eucgr.H02796, Eucgr.H02807, Eucgr.H02826, Eucgr.H02831, Eucgr.H02846, Eucgr.H02864, Eucgr.H02900, Eucgr.H02904, Eucgr.H02913, Eucgr.H02917, Eucgr.H02931, Eucgr.H02934, Eucgr.H02935, Eucgr.H02939, Eucgr.H02948, Eucgr.H02993, Eucgr.H03014, Eucgr.H03017, Eucgr.H03018, Eucgr.H03019, Eucgr.H03031,
Eucgr.H03037, Eucgr.H03041, Eucgr.H03057, Eucgr.H03058, Eucgr.H03072, Eucgr.H03074, Eucgr.H03075, Eucgr.H03141, Eucgr.H03147, Eucgr.H03150, Eucgr.H03157, Eucgr.H03158, Eucgr.H03181, Eucgr.H03182, Eucgr.H03187, Eucgr.H03207, Eucgr.H03220, Eucgr.H03223, Eucgr.H03228, Eucgr.H03229, Eucgr.H03230, Eucgr.H03264, Eucgr.H03266, Eucgr.H03272, Eucgr.H03273,
Eucgr.H03302, Eucgr.H03308, Eucgr.H03312, Eucgr.H03321, Eucgr.H03331, Eucgr.H03345, Eucgr.H03356, Eucgr.H03362, Eucgr.H03378, Eucgr.H03381, Eucgr.H03396, Eucgr.H03403, Eucgr.H03408, Eucgr.H03411, Eucgr.H03415, Eucgr.H03416, Eucgr.H03426, Eucgr.H03436, Eucgr.H03438, Eucgr.H03443, Eucgr.H03449, Eucgr.H03456, Eucgr.H03458, Eucgr.H03459, Eucgr.H03462
